One subsystem of EMBL GEMs Rhodanobacter spathiphylli B39, a genome-scale metabolic model of Rhodanobacter spathiphylli B39: 40 reactions and 23 genes.
The model file names no subsystems; reactions are grouped by the subsystem or pathway that their identifiers have in BiGG, VMH, KEGG or MetaCyc, so a group may be only a fragment of its pathway.

reaction | equation | compartment | EC | gene rule | PMID
4 aminobutyrate reversible transport in via proton symport | 4-Aminobutanoate [extracellular space] + H+ [extracellular space] ⇌ 4-Aminobutanoate [cytosol] + H+ [cytosol] | several | - | - | -
Acetoacetate transport via proton symport | Acetoacetate [extracellular space] + H+ [extracellular space] ⇌ Acetoacetate [cytosol] + H+ [cytosol] | several | - | WP_007807174.1 | -
Acetaldehyde reversible transport | Acetaldehyde [extracellular space] ⇌ Acetaldehyde [cytosol] | several | - | none (spontaneous) | -
2 oxoglutarate reversible transport via symport | 2-Oxoglutarate [extracellular space] + H+ [extracellular space] ⇌ 2-Oxoglutarate [cytosol] + H+ [cytosol] | several | - | WP_007809791.1 | -
L alanine reversible transport via proton symport | L-Alanine [extracellular space] + H+ [extracellular space] ⇌ L-Alanine [cytosol] + H+ [cytosol] | several | - | WP_007805930.1 | -
L arganine reversible transport via proton symport | L-Arginine [extracellular space] + H+ [extracellular space] → L-Arginine [cytosol] + H+ [cytosol] | several | - | WP_007805077.1 or (WP_007805077.1 and WP_007805079.1) | -
Butyrate transport via proton symport, reversible | Butyrate (n-C4:0) [extracellular space] + H+ [extracellular space] ⇌ Butyrate (n-C4:0) [cytosol] + H+ [cytosol] | several | - | WP_007807174.1 | -
Benzoate transport (diffusion) | Benzoate [extracellular space] ⇌ Benzoate [cytosol] | several | - | none (spontaneous) | -
CO2 transporter via diffusion | CO2 [extracellular space] ⇌ CO2 [cytosol] | several | - | none (spontaneous) | -
Deoxyadenosine transport in via proton symport | Deoxyadenosine [extracellular space] + H+ [extracellular space] → Deoxyadenosine [cytosol] + H+ [cytosol] | several | - | WP_007809379.1 | -
Deoxycytidine transport in via proton symport | Deoxycytidine [extracellular space] + H+ [extracellular space] → Deoxycytidine [cytosol] + H+ [cytosol] | several | - | WP_007809379.1 | -
Deoxyguanosine transport in via proton symport | Deoxyguanosine [extracellular space] + H+ [extracellular space] → Deoxyguanosine [cytosol] + H+ [cytosol] | several | - | WP_007809379.1 | -
Deoxyinosine transport in via proton symport | Deoxyinosine [extracellular space] + H+ [extracellular space] → Deoxyinosine [cytosol] + H+ [cytosol] | several | - | WP_007809379.1 | -
D lactate transport via proton symport | H+ [extracellular space] + D-Lactate [extracellular space] ⇌ H+ [cytosol] + D-Lactate [cytosol] | several | - | - | -
Deoxyribose transport via ABC system | ATP [cytosol] + H2O [cytosol] + Deoxyribose [extracellular space] → ADP [cytosol] + H+ [cytosol] + Phosphate [cytosol] + Deoxyribose [cytosol] | several | - | - | -
Deoxyuridine transport in via proton symport | Deoxyuridine [extracellular space] + H+ [extracellular space] → Deoxyuridine [cytosol] + H+ [cytosol] | several | - | WP_007809379.1 | -
Ethanolamine transport via diffusion  extracellular | Ethanolamine [extracellular space] ⇌ Ethanolamine [cytosol] | several | - | - | -
L-fucose transport via proton symport | L-Fucose [extracellular space] + H+ [extracellular space] ⇌ L-Fucose [cytosol] + H+ [cytosol] | several | - | WP_007808553.1 | -
D-glucose transport in via proton symport | D-Glucose [extracellular space] + H+ [extracellular space] → D-Glucose [cytosol] + H+ [cytosol] | several | - | WP_007808357.1 | -
Glycine reversible transport via proton symport | Glycine [extracellular space] + H+ [extracellular space] ⇌ Glycine [cytosol] + H+ [cytosol] | several | - | WP_007805930.1 | -
Guanosine transport in via proton symport | Guanosine [extracellular space] + H+ [extracellular space] → Guanosine [cytosol] + H+ [cytosol] | several | - | WP_007809379.1 | -
H2O transport via diffusion | H2O [extracellular space] ⇌ H2O [cytosol] | several | - | WP_007804314.1 (can also be spontaneous) | -
H2St | Hydrogen sulfide [extracellular space] ⇌ Hydrogen sulfide [cytosol] | several | - | none (spontaneous) | -
Potassium reversible transport  via proton symport | H+ [extracellular space] + Potassium [extracellular space] → H+ [cytosol] + Potassium [cytosol] | several | - | WP_007805305.1 | -
L lactate reversible transport via proton symport | H+ [extracellular space] + L-Lactate [extracellular space] ⇌ H+ [cytosol] + L-Lactate [cytosol] | several | - | WP_007804712.1 | -
Sodium proton antiporter  HNA is 11 | Sodium [cytosol] + H+ [extracellular space] → H+ [cytosol] + Sodium [extracellular space] | several | - | WP_007807739.1 or WP_007808589.1 or WP_007808592.1 or WP_007808594.1 or WP_007808596.1 or WP_007808598.1 | -
Ammonia reversible transport | Ammonium [extracellular space] ⇌ Ammonium [cytosol] | several | - | WP_007809688.1 (can also be spontaneous) | -
NMN permease | NMN [extracellular space] → NMN [cytosol] | several | - | WP_007809844.1 | -
NO transport (diffusion) | Nitric oxide [extracellular space] ⇌ Nitric oxide [cytosol] | several | - | - | -
O2 transport  diffusion | O2 [extracellular space] ⇌ O2 [cytosol] | several | - | none (spontaneous) | -
Phosphate reversible transport via symport | H+ [extracellular space] + Phosphate [extracellular space] ⇌ H+ [cytosol] + Phosphate [cytosol] | several | - | WP_007805739.1 | -
L proline reversible transport via proton symport | H+ [extracellular space] + L-Proline [extracellular space] ⇌ H+ [cytosol] + L-Proline [cytosol] | several | - | WP_007809791.1 | -
Putrescine/ornithine antiporter | Ornithine [cytosol] + Putrescine [extracellular space] ⇌ Putrescine [cytosol] + Ornithine [extracellular space] | several | - | WP_007807381.1 | -
Pyridoxine transport via diffusion | Pyridoxine [extracellular space] ⇌ Pyridoxine [cytosol] | several | - | - | -
Pyruvate transport in via proton symport | H+ [extracellular space] + Pyruvate [extracellular space] ⇌ H+ [cytosol] + Pyruvate [cytosol] | several | - | WP_007804712.1 | -
SO4t4 2 | 2 Sodium [extracellular space] + Sulfate [extracellular space] → 2 Sodium [cytosol] + Sulfate [cytosol] | several | - | WP_007809937.1 | -
Spermidine transport out via proton antiport | Spermidine [cytosol] + H+ [extracellular space] → H+ [cytosol] + Spermidine [extracellular space] | several | - | WP_007810003.1 | -
Urea transport via facilitate diffusion | Urea [extracellular space] ⇌ Urea [cytosol] | several | - | - | -
Uridine transport in via proton symport | H+ [extracellular space] + Uridine [extracellular space] → H+ [cytosol] + Uridine [cytosol] | several | - | WP_007809379.1 | -
Xanthosine transport in via proton symport | H+ [extracellular space] + Xanthosine [extracellular space] ⇌ H+ [cytosol] + Xanthosine [cytosol] | several | - | WP_007809379.1 | -

Subsystem: Transport, extracellular